# Protein homeostasis > ubiquitin-proteasome system > membrane-associated protein degradation > inner nuclear membrane-associated protein degradation (INMAD)

Organism: Carpinus fangiana
Source: MapMan bin assignment (PLAZA 5.0)

Protein homeostasis > ubiquitin-proteasome system > membrane-associated protein degradation > inner nuclear membrane-associated protein degradation (INMAD) > substrate-to-CDC48 bridging factor (PUX3/4/5) (2):
- Cfa014328
- Cfa000161

Identifier: 19.2.4.5
Parent bin: Protein homeostasis > ubiquitin-proteasome system > membrane-associated protein degradation
Child terms with annotated genes: Protein homeostasis > ubiquitin-proteasome system > membrane-associated protein degradation > inner nuclear membrane-associated protein degradation (INMAD) > substrate-to-CDC48 bridging factor (PUX3/4/5) (2)
